IMP biosynthesis via de novo pathway in Pedosphaera parvula Ellin514

Class: Purine metabolism. Proteins placed by automatic annotation (unreviewed entries).

Sub-pathway: IMP from 5-formamido-1-(5-phospho-D-ribosyl)imidazole-4-carboxamide
Step 1 of 1: IMP cyclohydrolase (EC 3.5.4.10); phosphoribosylaminoimidazolecarboxamide formyltransferase (EC 2.1.2.3). Genes: purH (Cflav_PD2883, B9XK52)
  IMP + H2O = 5-formamido-1-(5-phospho-D-ribosyl)imidazole-4-carboxamide [RHEA:18445]
  (6R)-10-formyltetrahydrofolate + 5-amino-1-(5-phospho-beta-D-ribosyl)imidazole-4-carboxamide = 5-formamido-1-(5-phospho-D-ribosyl)imidazole-4-carboxamide + (6S)-5,6,7,8-tetrahydrofolate [RHEA:22192]

Sub-pathway: N(1)-(5-phospho-D-ribosyl)glycinamide from 5-phospho-alpha-D-ribose 1-diphosphate
Step 1 of 2: amidophosphoribosyltransferase (EC 2.4.2.14). Genes: purF (Cflav_PD0637, B9XQX8)
  5-phospho-beta-D-ribosylamine + L-glutamate + diphosphate = 5-phospho-alpha-D-ribose 1-diphosphate + L-glutamine + H2O [RHEA:14905]
Step 2 of 2: phosphoribosylamine--glycine ligase (EC 6.3.4.13). Genes: purD (Cflav_PD1033, B9XPG5)
  5-phospho-beta-D-ribosylamine + glycine + ATP = N(1)-(5-phospho-beta-D-ribosyl)glycinamide + ADP + phosphate + H(+) [RHEA:17453]

Sub-pathway: N(2)-formyl-N(1)-(5-phospho-D-ribosyl)glycinamide from N(1)-(5-phospho-D-ribosyl)glycinamide (10-formyl THF route)
Step 1 of 1: phosphoribosylglycinamide formyltransferase 1 (EC 2.1.2.2). Genes: purN (Cflav_PD4000, B9XGC1)
  N(1)-(5-phospho-beta-D-ribosyl)glycinamide + (6R)-10-formyltetrahydrofolate = N(2)-formyl-N(1)-(5-phospho-beta-D-ribosyl)glycinamide + (6S)-5,6,7,8-tetrahydrofolate + H(+) [RHEA:15053]

Sub-pathway: 5-amino-1-(5-phospho-D-ribosyl)imidazole from N(2)-formyl-N(1)-(5-phospho-D-ribosyl)glycinamide
Step 1 of 2: phosphoribosylformylglycinamidine synthase (EC 6.3.5.3). Genes: purS (Cflav_PD0633, B9XQX4), purL (Cflav_PD0635, B9XQX6), purL (Cflav_PD0636, B9XQX7)
  N(2)-formyl-N(1)-(5-phospho-beta-D-ribosyl)glycinamide + L-glutamine + ATP + H2O = 2-formamido-N(1)-(5-O-phospho-beta-D-ribosyl)acetamidine + L-glutamate + ADP + phosphate + H(+) [RHEA:17129]
Step 1 of 2: phosphoribosylformylglycinamidine synthase (EC 6.3.5.3); glutaminase (EC 3.5.1.2). Genes: purQ (Cflav_PD0634, B9XQX5)
  N(2)-formyl-N(1)-(5-phospho-beta-D-ribosyl)glycinamide + L-glutamine + ATP + H2O = 2-formamido-N(1)-(5-O-phospho-beta-D-ribosyl)acetamidine + L-glutamate + ADP + phosphate + H(+) [RHEA:17129]
  L-glutamine + H2O = L-glutamate + NH4(+) [RHEA:15889]
Step 2 of 2: phosphoribosylformylglycinamidine cyclo-ligase (EC 6.3.3.1). Genes: purM (Cflav_PD1034, B9XPG6)
  2-formamido-N(1)-(5-O-phospho-beta-D-ribosyl)acetamidine + ATP = 5-amino-1-(5-phospho-beta-D-ribosyl)imidazole + ADP + phosphate + H(+) [RHEA:23032]

Sub-pathway: 5-amino-1-(5-phospho-D-ribosyl)imidazole-4-carboxylate from 5-amino-1-(5-phospho-D-ribosyl)imidazole (N5-CAIR route)
Step 1 of 2: 5-(carboxyamino)imidazole ribonucleotide synthase (EC 6.3.4.18). Genes: purK (Cflav_PD3302, B9XJ16)
  5-amino-1-(5-phospho-beta-D-ribosyl)imidazole + hydrogencarbonate + ATP = 5-carboxyamino-1-(5-phospho-D-ribosyl)imidazole + ADP + phosphate + 2 H(+) [RHEA:19317]
Step 2 of 2: 5-(carboxyamino)imidazole ribonucleotide mutase (EC 5.4.99.18). Genes: purE (Cflav_PD3301, B9XJ15)
  5-carboxyamino-1-(5-phospho-D-ribosyl)imidazole + H(+) = 5-amino-1-(5-phospho-D-ribosyl)imidazole-4-carboxylate [RHEA:13193]

Sub-pathway: 5-amino-1-(5-phospho-D-ribosyl)imidazole-4-carboxamide from 5-amino-1-(5-phospho-D-ribosyl)imidazole-4-carboxylate
Step 1 of 2: phosphoribosylaminoimidazolesuccinocarboxamide synthase (EC 6.3.2.6). Genes: purC (Cflav_PD2011, B9XMC0)
  5-amino-1-(5-phospho-D-ribosyl)imidazole-4-carboxylate + L-aspartate + ATP = (2S)-2-[5-amino-1-(5-phospho-beta-D-ribosyl)imidazole-4-carboxamido]succinate + ADP + phosphate + 2 H(+) [RHEA:22628]
Step 2 of 2: adenylosuccinate lyase (EC 4.3.2.2). Genes: Cflav_PD4187 (B9XF11)
  N(6)-(1,2-dicarboxyethyl)-AMP = fumarate + AMP [RHEA:16853]
  (2S)-2-[5-amino-1-(5-phospho-beta-D-ribosyl)imidazole-4-carboxamido]succinate = 5-amino-1-(5-phospho-beta-D-ribosyl)imidazole-4-carboxamide + fumarate [RHEA:23920]

Not placed at a step:
Other members. Genes: Cflav_PD1999 (B9XMA8)
